L-homocysteine biosynthesis in Brugia malayi

Class: Amino-acid biosynthesis. Proteins placed by automatic annotation (unreviewed entries).

Sub-pathway: L-homocysteine from S-adenosyl-L-homocysteine
Step 1 of 1: adenosylhomocysteinase (EC 3.13.2.1). Genes: A0A4E9FMT1
  S-adenosyl-L-homocysteine + H2O = L-homocysteine + adenosine [RHEA:21708]
